A KEGG organism pathway
Organism: Camelus dromedarius (Arabian camel) (Eukaryotes > Animals > Mammals > Artiodactyla)
Derived from the reference map by orthology, which does not show that the pathway is active here.

Interactions and regulation (reference wiring, genes placed by orthology)
  CCL5 group (CCL5, CCL11, CCL24, CCL26, CCL27, CCL28, 105097866 [CCL15_23], 116151800 [CCL27]) activates CCR3.
  CCL20 activates CCR6.
  CCL1 activates CCR8.
  CXCL8 group (CXCL8, 105091368 [CXCL1_2_3], 116158243 [CXCL1_2_3], 116158247 [CXCL1_2_3], 105091353 [CXCL5_6]) activates 105096070 [CXCR1]/116151675 [CXCR1].
  CXCL12 activates CXCR4/ACKR3.
  IL10 activates the complex of IL10RB + IL10RA.
  TNF activates TNFRSF1A and TNFRSF1B.
  LTA activates TNFRSF1A, LTBR and TNFRSF1B.
  TNFSF14 activates LTBR.
  CCL17/CCL22/CCL5 activates CCR4.
  PPBP group (CXCL8, PPBP, 105091368 [CXCL1_2_3], 116158243 [CXCL1_2_3], 116158247 [CXCL1_2_3], 105091353 [CXCL5_6]) activates CXCR2.
  IL6 activates IL6R.
  CCL27 group (CCL27, 105088230 [CCL8], 105088228 [CCL2], 116151800 [CCL27]) activates CCR2.
  CCL25 activates CCR9/ACKR4.
  IL2 activates the complex of IL2RG + IL2RB + IL2RA and the complex of IL2RG + IL2RB.
  TNFSF10 activates 105102505 [TNFRSF10A_B]/105102515 [TNFRSF10A_B].
  105097864 [CCL3] group (CCL5, 105097864 [CCL3], 105097865 [CCL3], 116157883 [CCL3], 105097863 [CCL4], 105088230 [CCL8]) activates 105103475 [CCR5].
  CCL27/CCL28/116151800 [CCL27] activates CCR10.
  CXCL9 group (CXCL9, CXCL10, CXCL11, CXCL13, 105092106 [PF4]) activates CXCR3.
  CXCL13 activates CXCR5.
  XCL1 activates XCR1.
  IL18/IL37 activates the complex of IL18RAP + IL18R1.
  CCL19/CCL21 activates ACKR4/CCR7.
  CX3CL1 activates CX3CR1.
  IL19/IL20/IL24 activates the complex of IL20RB + IL20RA.
  IL34 activates CSF1R.
  CSF1 activates CSF1R.
  IL20/IL24 activates the complex of IL20RB + IL22RA1.

Genes
  TNF (105087473): tumor necrosis factor [K03156]
  TNFRSF1A (105098228): tumor necrosis factor receptor superfamily member 1A isoform X1 [K03158]
  LTBR (105098226): lymphotoxin beta receptor TNFR superfamily member 3 [K03159]
  105096070: LOW QUALITY PROTEIN: C-X-C chemokine receptor type 2 [K04175]
  116151675: C-X-C chemokine receptor type 2-like [K04175]
  CCR2 (105103470): C-C chemokine receptor type 2 [K04177]
  CCR3 (105103464): C-C chemokine receptor type 3 [K04178]
  CCR4 (105090714): C-C chemokine receptor type 4 [K04179]
  105103475: C-C chemokine receptor type 5 [K04180]
  CCR6 (105101448): C-C chemokine receptor type 6 [K04181]
  CCR7 (105099015): C-C chemokine receptor type 7 [K04182]
  CCR8 (105084639): C-C chemokine receptor type 8 [K04183]
  CCR9 (105091292): C-C chemokine receptor type 9 [K04184]
  CCR10 (105090508): C-C chemokine receptor type 10 [K04185]
  CCR10 (116157936): LOW QUALITY PROTEIN: C-C chemokine receptor type 10 [K04185]
  ACKR4 (105095635): atypical chemokine receptor 4 [K04186]
  CXCR3 (105088001): C-X-C chemokine receptor type 3 [K04188]
  CXCR4 (105092280): C-X-C chemokine receptor type 4 [K04189]
  CXCR5 (105090160): C-X-C chemokine receptor type 5 [K04190]
  CX3CR1 (105084638): CX3C chemokine receptor 1 [K04192]
  XCR1 (105091288): chemokine XC receptor 1 [K04193]
  ACKR3 (105085551): atypical chemokine receptor 3 [K04304]
  TNFSF10 (105085942): tumor necrosis factor ligand superfamily member 10 [K04721]
  105102505: tumor necrosis factor receptor superfamily member 10B-like isoform X1 [K04722]
  105102515: tumor necrosis factor receptor superfamily member 10A-like isoform X1 [K04722]
  CXCR2 (105096069): C-X-C chemokine receptor type 2 [K05050]
  IL6R (105089663): interleukin-6 receptor subunit alpha [K05055]
  IL6ST (105087138): interleukin-6 receptor subunit beta [K05060]
  IL2RA (105091372): interleukin-2 receptor subunit alpha [K05068]
  IL2RB (105101578): interleukin-2 receptor subunit beta isoform X2 [K05069]
  IL2RG (105087982): cytokine receptor common subunit gamma isoform X1 [K05070]
  CSF1R (105098488): macrophage colony-stimulating factor 1 receptor [K05090; EC 2.7.10.1]
  IL10RA (105090182): interleukin-10 receptor subunit alpha [K05134]
  IL10RB (105089870): interleukin-10 receptor subunit beta isoform X1 [K05135]
  IL20RA (105092039): interleukin-20 receptor subunit alpha isoform X2 [K05136]
  IL20RB (105085276): interleukin-20 receptor subunit beta isoform X3 [K05137]
  IL22RA1 (105097281): interleukin-22 receptor subunit alpha-1 isoform X1 [K05138]
  TNFRSF1B (105107099): tumor necrosis factor receptor superfamily member 1B isoform X1 [K05141]
  IL18R1 (105099106): interleukin 18 receptor 1 [K05173]
  IL18RAP (105099105): interleukin 18 receptor accessory protein [K05174]
  IL6 (105095065): interleukin-6 [K05405]
  105092106: platelet factor 4-like [K05407]
  105097864: C-C motif chemokine 3-like [K05408]
  105097865: regakine-1 [K05408]
  116157883: LOW QUALITY PROTEIN: C-C motif chemokine 3-like [K05408]
  CXCL9 (105091520): C-X-C motif chemokine 9 [K05416]
  IL2 (105093664): interleukin 2 precursor [K05429]
  IL10 (105098609): interleukin-10 [K05443]
  IL19 (105098662): interleukin-19 [K05444]
  CSF1 (105085658): macrophage colony-stimulating factor 1 isoform X2 [K05453]
  LTA (105087474): lymphotoxin-alpha [K05468]
  TNFSF14 (105104551): tumor necrosis factor ligand superfamily member 14 isoform X1 [K05477]
  IL18 (105094167): interleukin-18 isoform X1 [K05482]
  IL37 (105093752): interleukin-37 [K05485]
  105091368: permeability factor 2 [K05505]
  116158243: growth-regulated alpha protein-like [K05505]
  116158247: growth-regulated alpha protein-like [K05505]
  105091353: C-X-C motif chemokine 6 [K05506]
  XCL1 (105092735): lymphotactin [K05507]
  CX3CL1 (105093820): fractalkine [K05508]
  105097866: LOW QUALITY PROTEIN: C-C motif chemokine 4 [K05511]
  CCL19 (105085602): C-C motif chemokine 19 [K05512]
  CCL28 (105107092): C-C motif chemokine 28 [K05513]
  CCL1 (105088229): C-C motif chemokine 1 [K05514]
  PPBP (105091359): platelet basic protein [K10029]
  CXCL8 (105091344): interleukin-8 [K10030]
  CXCL12 (105084484): stromal cell-derived factor 1 isoform X1 [K10031]
  CXCL13 (105091686): C-X-C motif chemokine 13 [K10032]
  CXCL14 (105090419): C-X-C motif chemokine 14 [K10033]
  CCL5 (105097869): C-C motif chemokine 5 [K12499]
  CXCL10 (105091530): C-X-C motif chemokine 10 [K12671]
  CXCL11 (105091539): C-X-C motif chemokine 11 [K12672]
  105097863: C-C motif chemokine 4 [K12964]
  CCL25 (105087578): C-C motif chemokine 25 isoform X2 [K13072]
  105088228: C-C motif chemokine 2 [K14624]
  CCL20 (105104330): C-C motif chemokine 20 isoform X1 [K14625]
  CCL21 (105085603): C-C motif chemokine 21 isoform X1 [K16062]
  105088230: C-C motif chemokine 8 [K16596]
  CCL11 (105088258): eotaxin [K16597]
  CCL27 (105085601): C-C motif chemokine 27 [K16598]
  116151800: uncharacterized protein LOC116151800 [K16598]
  CCL17 (105093819): C-C motif chemokine 17 [K21083]
  CCL14 (105097867): C-C motif chemokine 14 [K21092]
  CCL16 (105097868): C-C motif chemokine 16 [K21093]
  CCL22 (105093823): C-C motif chemokine 22 [K21095]
  CCL26 (116147240): C-C motif chemokine 26 [K21096]
  CCL24 (105089658): C-C motif chemokine 24 [K21097]
  IL34 (105097705): interleukin-34 isoform X1 [K22633]
  IL20 (105098661): interleukin-20 [K22667]
  IL24 (105098660): interleukin-24 [K22668]

The pathway described above: Viral protein interaction with cytokine and cytokine receptor - Camelus dromedarius (Arabian camel)
KEGG pathway cdk04061
Class: Environmental Information Processing > Signaling molecules and interaction
